# Cell cycle organisation > mitosis and meiosis > chromatin condensation > condensin I complex > component CAP-D2A

Organism: Daucus carota
Source: MapMan bin assignment (PLAZA 5.0)

Genes assigned to this bin (1):
- DCAR_016876

Identifier: 13.3.1.2.1
Parent bin: Cell cycle organisation > mitosis and meiosis > chromatin condensation > condensin I complex
